Streptococcus pneumoniae Taiwan19F-14: enzymatic reactions outside pathways, no EC number

Source: SPNE487213Cyc

Reactions:
- a CDP-diacylglycerol + an L-1-phosphatidyl-glycerol <=> a cardiolipin + cytidine-5'-monophosphate + H+ (EC 2.7.8.41; RXN-8141)
   enzyme: cardiolipin synthase, encoded by SPT_0247; located in cytoplasm
- 2-(α-hydroxyethyl)thiamine diphosphate + a [pyruvate dehydrogenase E2 protein] N6-lipoyl-L-lysine <=> a [pyruvate dehydrogenase E2 protein] N6-S-acetyldihydrolipoyl-L-lysine + thiamin diphosphate (RXN-12508)
   enzyme: pyruvate dehydrogenase E1 component subunit alpha, encoded by SPT_1190; located in cytoplasm
   enzyme: pyruvate dehydrogenase E1 component subunit beta, encoded by SPT_1189; located in cytoplasm
- H+ + pyruvate + thiamin diphosphate <=> 2-(α-hydroxyethyl)thiamine diphosphate + CO2 (RXN-12583)
   enzyme: pyruvate dehydrogenase E1 component subunit alpha, encoded by SPT_1190; located in cytoplasm
   enzyme: pyruvate dehydrogenase E1 component subunit beta, encoded by SPT_1189; located in cytoplasm
- (E)-2-benzylidenesuccinyl-CoA + H2O <=> 2-carboxymethyl-3-hydroxyphenylpropionyl-CoA (EC 4.2.1.17; RXN-902)
   enzyme: enoyl-CoA hydratase, encoded by SPT_0452; located in cytoplasm
- ribose-1-arsenate + dihydrolipoate + H+ <=> D-ribose + arsenite + (R)-lipoate (RXN-7002)
   enzyme: arsenate reductase, encoded by SPT_0813; located in cytoplasm
- D-ribose 5-phosphate + D-glyceraldehyde 3-phosphate + ammonia <=> pyridoxal 5'-phosphate + 4 H2O + phosphate (RXN-12590)
   enzyme: pyridoxal biosynthesis lyase PdxS, encoded by SPT_0807; located in cytoplasm
- a supercoiled duplex DNA + ATP <=> a single stranded DNA + ADP + phosphate (EC 5.6.2; RXN0-4261)
   enzyme: bifunctional ATP-dependent DNA helicase/DNA polymerase III subunit epsilon, encoded by SPT_1397; located in cytoplasm
   enzyme: helicase, RecD/TraA family, encoded by SPT_0439; located in cytoplasm
   enzyme: ATP-dependent DNA helicase PcrA, encoded by pcrA (SPT_1133); located in cytoplasm
   enzyme: replicative DNA helicase, encoded by dnaB (SPT_2221); located in cytoplasm
   enzyme: ATP-dependent DNA helicase RecG, encoded by recG (SPT_1635); located in cytoplasm
- a tRNA <=> a 5,6-dihydrouridine in tRNA (EC 1.1.1; RXN0-1281)
   enzyme: tRNA-dihydrouridine synthase B, encoded by SPT_2204; located in cytoplasm
- an S-sulfanyl-[L-cysteine desulfurase] + a protein sulfur acceptor <=> an [L-cysteine desulfurase] + a sulfurated [sulfur carrier] (EC 2.8.1.7; RXN-12587)
   enzyme: cysteine desulfurase, encoded by SPT_1321, SPT_1139, SPT_1332; located in cytoplasm
- a prolipoprotein + an L-1-phosphatidyl-glycerol <=> a diacylglycerol prolipoprotein + sn-glycerol-1-phosphate (EC 2.5.1.145; RXN0-20)
   enzyme: prolipoprotein diacylglyceryl transferase, encoded by lgt (SPT_0862); located in cytoplasm
- a non-methylated ribosomal protein L11 + S-adenosyl-L-methionine <=> a methylated ribosomal protein L11 + S-adenosyl-L-homocysteine (RXN0-5419)
   enzyme: ribosomal protein L11 methyltransferase, encoded by prmA (SPT_1705); located in cytoplasm
- acetate [in] + CO2 [in] + 2 H+ [in] + 2 e- <=> pyruvate [in] + H2O [in] (RXN0-6375)
   enzyme: pyruvate oxidase, encoded by spxB (SPT_0746); located in cytoplasm
- an ubiquinone + 2 H+ [in] + 2 e- => an ubiquinol (RXN0-5244)
   enzyme: pyruvate oxidase, encoded by spxB (SPT_0746); located in cytoplasm
